Riboflavin biosynthesis in Helicobacter acinonychis str. Sheeba

Class: Cofactor biosynthesis. Proteins placed by automatic annotation (unreviewed entries).

Sub-pathway: 2-hydroxy-3-oxobutyl phosphate from D-ribulose 5-phosphate
Step 1 of 1: 3,4-dihydroxy-2-butanone-4-phosphate synthase (EC 4.1.99.12). Genes: ribA (Hac_0924, Q17XC5)
  D-ribulose 5-phosphate = (2S)-2-hydroxy-3-oxobutyl phosphate + formate + H(+) [RHEA:18457]
